Methionine biosynthesis in Selenobaculum gbiensis ICN-92133

Genome GCF_030273445.1 (Negativicutes); 6 of 10 orthologous groups present.

- ThrA, Homoserine dehydrogenase (COG0460; EC 1.1.1.3): P3F81_RS06720 (WP_147668905.1, 431 aa)
  (1) L-homoserine + NAD(+) = L-aspartate 4-semialdehyde + NADH + H(+). (2) L-homoserine + NADP(+) = L-aspartate 4-semialdehyde + NADPH + H(+)
- MetA, Homoserine O-succinyltransferase (COG1897; EC 2.3.1.46): P3F81_RS11830 (WP_147669574.1, 312 aa)
  L-homoserine + succinyl-CoA = O-succinyl-L-homoserine + CoA
- MET17, O-acetylhomoserine sulfhydrylase (COG2873; EC 2.5.1.49): P3F81_RS01325 (WP_147667074.1, 431 aa), P3F81_RS07195 (WP_147669182.1, 429 aa)
  O-acetyl-L-homoserine + methanethiol = L-methionine + acetate + H(+)
- MetH1, Methionine synthase I (cobalamin-dependent), methyltransferase domain (COG0646; EC 2.1.1.13): P3F81_RS12805 (WP_147669403.1, 790 aa)
  (6S)-5-methyl-5,6,7,8-tetrahydrofolate + L-homocysteine = (6S)-5,6,7,8-tetrahydrofolate + L-methionine
- MetH2, Methionine synthase I, cobalamin-binding domain (COG1410; EC 2.1.1.13): P3F81_RS12800 (WP_147669405.1, 226 aa), P3F81_RS12805 (WP_147669403.1, 790 aa)
  (6S)-5-methyl-5,6,7,8-tetrahydrofolate + L-homocysteine = (6S)-5,6,7,8-tetrahydrofolate + L-methionine
- MetK, S-adenosylmethionine synthetase (COG0192; EC 2.5.1.6): P3F81_RS06450 (WP_147668777.1, 396 aa)
  L-methionine + ATP + H2O = S-adenosyl-L-methionine + phosphate + diphosphate
Not found in this genome: MetC (COG0626), MET2 (COG2021), MetE (COG0620), MetK2 (COG1812)
